A KEGG organism pathway
Organism: Enterococcus avium (Prokaryotes > Bacteria > Bacilli > Enterococcus)
Projected from a reference pathway through KEGG orthologs, so not all of it need apply to this organism.

Genes:
  rpoB (EH197_24040): DNA-directed RNA polymerase subunit beta [K03043; EC 2.7.7.6]
  rpoC (EH197_24035): DNA-directed RNA polymerase subunit beta' [K03046; EC 2.7.7.6]
  EH197_07945: DNA-directed RNA polymerase subunit alpha [K03040; EC 2.7.7.6]
  EH197_22395: DNA-directed RNA polymerase subunit omega [K03060; EC 2.7.7.6]
  EH197_13175: DNA-directed RNA polymerase subunit delta [K03048]

Name of this pathway: RNA polymerase - Enterococcus avium
KEGG pathway eav03020
Class: Genetic Information Processing > Transcription
